L-isoleucine biosynthesis in Pseudomonas segetis

Class: Amino-acid biosynthesis. Proteins placed by automatic annotation (unreviewed entries).

Sub-pathway: 2-oxobutanoate from L-threonine
Step 1 of 1: threonine ammonia-lyase (EC 4.3.1.19). Genes: ilvA (SAMN05216255_3896, A0A239II18)
  L-threonine = 2-oxobutanoate + NH4(+) [RHEA:22108]

Sub-pathway: L-isoleucine from 2-oxobutanoate
Step 1 of 4: acetolactate synthase (EC 2.2.1.6). Genes: SAMN05216255_3002 (A0A239GIE2), SAMN05216255_3003 (A0A239GJB5)
  2 pyruvate + H(+) = (2S)-2-acetolactate + CO2 [RHEA:25249]
Step 2 of 4: ketol-acid reductoisomerase (NADP(+)) (EC 1.1.1.86); ketol-acid reductoisomerase [NAD(P)(+)] (EC 1.1.1.383). Genes: ilvC (SAMN05216255_3000, A0A239GLR1)
  (2R)-2,3-dihydroxy-3-methylbutanoate + NADP(+) = (2S)-2-acetolactate + NADPH + H(+) [RHEA:22068]
  (2R,3R)-2,3-dihydroxy-3-methylpentanoate + NADP(+) = (S)-2-ethyl-2-hydroxy-3-oxobutanoate + NADPH + H(+) [RHEA:13493]
Step 3 of 4: dihydroxy-acid dehydratase (EC 4.2.1.9). Genes: ilvD (SAMN05216255_2929, A0A239G5V2)
  (2R)-2,3-dihydroxy-3-methylbutanoate = 3-methyl-2-oxobutanoate + H2O [RHEA:24809]
  (2R,3R)-2,3-dihydroxy-3-methylpentanoate = (S)-3-methyl-2-oxopentanoate + H2O [RHEA:27694]
Step 4 of 4: branched-chain-amino-acid transaminase (EC 2.6.1.42). Genes: ilvE (SAMN05216255_2335, A0A239DNV7)
  L-leucine + 2-oxoglutarate = 4-methyl-2-oxopentanoate + L-glutamate [RHEA:18321]
  L-valine + 2-oxoglutarate = 3-methyl-2-oxobutanoate + L-glutamate [RHEA:24813]
  L-isoleucine + 2-oxoglutarate = (S)-3-methyl-2-oxopentanoate + L-glutamate [RHEA:24801]
